Amino sugar and nucleotide sugar metabolism in Candida albicans (strain SC5314 / ATCC MYA-2876)
Subsystem of Path2Models BMID000000142047, a genome-scale metabolic model of Candida albicans (strain SC5314 / ATCC MYA-2876). It holds 29 reactions and 57 genes.
The model assigns no subsystems; reactions are grouped by the KEGG pathway of their KEGG reaction, so a group may be only a fragment of its pathway. Arrows are two-way because the pipeline did not curate directions.

- UDP-D-glucose(2-) ⇌ UDP-alpha-D-galactose in the intracellular. UDP-glucose 4-epimerase (EC 5.1.3.2), encoded by CaO19_11156 or CaO19_3672.
- alpha-D-galactose 1-phosphate(2-) + UDP-D-glucose(2-) ⇌ alpha-D-glucose 1-phosphate(2-) + UDP-alpha-D-galactose in the intracellular. UDP-glucose:alpha-D-galactose-1-phosphate uridylyltransferase (EC 2.7.7.12), encoded by CaO19_11159 or CaO19_3675.
- alpha-D-glucose 6-phosphate(2-) ⇌ alpha-D-glucose 1-phosphate(2-) in the intracellular. alpha-D-Glucose 1-phosphate 1,6-phosphomutase (EC 5.4.2.10, 5.4.2.2, 5.4.2.5, 5.4.2.6, 5.4.2.8), encoded by CaO19_10359 or CaO19_14031 or CaO19_6739.
- H(+) + diphosphate(3-) + UDP-D-glucose(2-) ⇌ H(+) + UTP (3-) + alpha-D-glucose 1-phosphate(2-) in the intracellular. UTP:alpha-D-glucose-1-phosphate uridylyltransferase (EC 2.7.7.9), encoded by CaO19_1738 or CaO19_9305.
- H(+) + diphosphate(3-) + UDP-N-acetyl-alpha-D-glucosamine(2-) ⇌ H(+) + UTP (3-) + N-acetyl-alpha-D-glucosamine 1-phosphate(2-) in the intracellular. UTP:N-acetyl-alpha-D-glucosamine-1-phosphate uridylyltransferase (EC 2.7.7.23), encoded by CaO19_11741 or CaO19_4265.
- N-acetyl-D-glucosamine 6-phosphate ⇌ N-acetyl-alpha-D-glucosamine 1-phosphate(2-) in the intracellular. N-Acetyl-D-glucosamine 1-phosphate 1,6-phosphomutase (EC 5.4.2.3), encoded by CaO19_12480 or CaO19_5013.
- H(+) + diphosphate(3-) + UDP-alpha-D-galactose ⇌ H(+) + UTP (3-) + alpha-D-galactose 1-phosphate(2-) in the intracellular. UTP:alpha-D-galactose-1-phosphate uridylyltransferase (EC 2.7.7.10), encoded by CaO19_11159 or CaO19_3675.
- H(+) + alpha-D-galactose 1-phosphate(2-) + ADP ⇌ ATP + D-galactopyranose in the intracellular. ATP:D-galactose 1-phosphotransferase (EC 2.7.1.6), encoded by CaO19_11154 or CaO19_3670.
- H2O + N-acetyl-D-glucosamine 6-phosphate ⇌ acetate + 2-ammonio-2-deoxy-D-glucopyranose 6-phosphate(1-) in the intracellular. N-Acetyl-D-glucosamine-6-phosphate amidohydrolase (EC 3.5.1.25), encoded by CaO19_2157 or CaO19_837 or CaO19_8457.
- H2O + chitin ⇌ acetate + chitosan in the intracellular. Chitin amidohydrolase (EC 3.5.1.41), encoded by CaO19_7503.
- L-glutamine zwitterion + beta-D-fructofuranose 6-phosphate(2-) ⇌ 2-ammonio-2-deoxy-D-glucopyranose 6-phosphate(1-) + L-glutamate in the intracellular. L-glutamine:D-fructose-6-phosphate isomerase (deaminating) (EC 2.6.1.16), encoded by CaO19_1618 or CaO19_9703.
- H2O + 2-ammonio-2-deoxy-D-glucopyranose 6-phosphate(1-) ⇌ NH4(+) + beta-D-fructofuranose 6-phosphate(2-) in the intracellular. D-glucosamine-6-phosphate aminohydrolase (ketol isomerizing) (EC 3.5.99.6), encoded by CaO19_9703 or CaO19_1618.
- beta-D-fructofuranose 6-phosphate(2-) ⇌ alpha-D-glucose 6-phosphate(2-) in the intracellular. alpha-D-Glucose 6-phosphate ketol-isomerase (EC 5.3.1.9), encoded by CaO19_11369 or CaO19_3888.
- H(+) + alpha-D-glucose 6-phosphate(2-) + ADP ⇌ ATP + alpha-D-glucose in the intracellular. ATP:alpha-D-glucose 6-phosphotransferase (EC 2.7.1.1, 2.7.1.2), encoded by CaO19_13 or CaO19_1408 or CaO19_2154 or CaO19_542 or CaO19_734 or CaO19_7686 or CaO19_8176 or CaO19_8353.
- an oligophosphate + alpha-D-glucose ⇌ an oligophosphate + alpha-D-glucose 6-phosphate(2-) in the intracellular. Polyphosphate:D-glucose 6-phosphotransferase (EC 2.7.1.63), encoded by CaO19_13 or CaO19_1408 or CaO19_2154 or CaO19_542 or CaO19_734 or CaO19_7686 or CaO19_8176 or CaO19_8353.
- H(+) + ADP + beta-D-fructofuranose 6-phosphate(2-) ⇌ beta-D-fructofuranose + ATP in the intracellular. ATP:D-fructose 6-phosphotransferase (EC 2.7.1.1, 2.7.1.4), encoded by CaO19_13 or CaO19_1408 or CaO19_2154 or CaO19_542 or CaO19_734 or CaO19_7686 or CaO19_8176 or CaO19_8353.
- beta-D-fructofuranose 6-phosphate(2-) ⇌ D-mannopyranose 6-phosphate(2-) in the intracellular. D-mannose-6-phosphate aldose-ketose-isomerase (EC 5.3.1.8), encoded by CaO19_1390 or CaO19_8968.
- H(+) + D-mannopyranose 6-phosphate(2-) + ADP ⇌ D-mannopyranose + ATP in the intracellular. ATP:D-mannose 6-phosphotransferase (EC 2.7.1.1, 2.7.1.7), encoded by CaO19_13 or CaO19_1408 or CaO19_2154 or CaO19_542 or CaO19_734 or CaO19_7686 or CaO19_8176 or CaO19_8353.
- 2 H(+) + D-mannopyranose 6-phosphate(2-) + Protein histidine ⇌ D-mannopyranose + Protein N(pi)-phospho-L-histidine in the intracellular. Protein-N(pai)-phosphohistidine:sugar N(pai)-phosphotransferase (EC 2.7.1.69), encoded by CaO19_13 or CaO19_1408 or CaO19_2154 or CaO19_542 or CaO19_734 or CaO19_7686 or CaO19_8176 or CaO19_8353.
- alpha-D-mannose 1-phosphate(2-) ⇌ D-mannopyranose 6-phosphate(2-) in the intracellular. D-mannose 6-phosphate 1,6-phosphomutase (EC 5.4.2.8), encoded by CaO19_10454 or CaO19_2937.
- H(+) + CoA + N-acetyl-D-glucosamine 6-phosphate ⇌ acetyl-CoA(4-) + 2-ammonio-2-deoxy-D-glucopyranose 6-phosphate(1-) in the intracellular. acetyl-CoA:D-glucosamine-6-phosphate N-acetyltransferase (EC 2.3.1.4), encoded by CaO19_837 or CaO19_8457 or CaO19_2157.
- H(+) + 2-ammonio-2-deoxy-D-glucopyranose 6-phosphate(1-) + ADP ⇌ ATP + 2-ammonio-2-deoxy-D-glucopyranose in the intracellular. ATP:D-glucosamine 6-phosphotransferase (EC 2.7.1.1, 2.7.1.59, 2.7.1.8), encoded by CaO19_13 or CaO19_1408 or CaO19_2154 or CaO19_542 or CaO19_734 or CaO19_7686 or CaO19_8176 or CaO19_8353.
- 2 ferrocytochrome b5 + NAD(+) ⇌ NADH(2-) + 2 ferricytochrome b5 in the intracellular. NADH:ferricytochrome-b5 oxidoreductase (EC 1.6.2.2), encoded by CaO19_11001 or CaO19_1801 or CaO19_3507 or CaO19_7307 or CaO19_9367.
- N,N'-diacetylchitobiose + H2O ⇌ 2 N-acetyl-D-glucosamine in the intracellular. chitobiose N-acetylglucosaminohydrolase (EC 3.2.1.52), encoded by CaO19_6673 or CaO19_7516.
- H2O + chitin ⇌ N-acetyl-D-glucosamine + chitin in the intracellular. D-Mannitol:NAD+ 2-oxidoreductase (EC 3.2.1.14), encoded by CaO19_1515 or CaO19_3895 or CaO19_7517 or CaO19_7586 or CaO19_9090.
- H2O + chitin ⇌ N-acetyl-D-glucosaminide + chitin in the intracellular. [1,4-(N-Acetyl-beta-D-glucosaminyl)]n glycanohydrolase (EC 3.2.1.14), encoded by CaO19_1515 or CaO19_3895 or CaO19_7517 or CaO19_7586 or CaO19_9090.
- UDP + chitin ⇌ UDP-N-acetyl-alpha-D-glucosamine(2-) + chitin in the intracellular. UDP-N-acetyl-D-glucosamine:chitin 4-beta-N-acetylglucosaminyl-transferase (EC 2.4.1.16), encoded by CaO19_12403 or CaO19_12655 or CaO19_12839 or CaO19_4937 or CaO19_5188 or CaO19_5384 or CaO19_7298.
- H(+) + GTP + alpha-D-mannose 1-phosphate(2-) ⇌ diphosphate(3-) + GDP-alpha-D-mannose in the intracellular. GTP:alpha-D-mannose-1-phosphate guanylyltransferase (EC 2.7.7.13), encoded by CaO19_12409 or CaO19_4943 or CaO19_6190.
- H(+) + GDP-alpha-D-mannose + phosphate ⇌ H(+) + GDP(2-) + alpha-D-mannose 1-phosphate(2-) in the intracellular. GDP:D-mannose-1-phosphate guanylyltransferase (EC 2.7.7.22), encoded by CaO19_12409 or CaO19_4943 or CaO19_6190.

Genes: CaO19_11369, CaO19_3888, CaO19_10359, CaO19_14031, CaO19_6739, CaO19_13, CaO19_1408, CaO19_2154, CaO19_542, CaO19_734, CaO19_7686, CaO19_8176, CaO19_8353, CaO19_1738, CaO19_9305, CaO19_1390, CaO19_8968, CaO19_10454, CaO19_2937, CaO19_12409, CaO19_4943, CaO19_6190, CaO19_11156, CaO19_3672, CaO19_11159, CaO19_3675, CaO19_11154, CaO19_3670, CaO19_1618, CaO19_9703, CaO19_12480, CaO19_5013, CaO19_11741, CaO19_4265, CaO19_2157, CaO19_837, CaO19_8457, CaO19_11001, CaO19_1801, CaO19_3507, CaO19_7307, CaO19_9367, CaO19_6673, CaO19_7516, CaO19_1515, CaO19_3895, CaO19_7517, CaO19_7586, CaO19_9090, CaO19_7503, CaO19_12403, CaO19_12655, CaO19_12839, CaO19_4937, CaO19_5188, CaO19_5384, CaO19_7298